Proline biosynthesis in Gelria Kuro-4

Genome GCF_019668485.1 (Clostridia); 3 of 4 orthologous groups present.

- ProB, Glutamate 5-kinase (COG0263; EC 2.7.2.11): K5554_RS10880 (WP_221038484.1, 270 aa)
- ProA, Gamma-glutamyl phosphate reductase (COG0014; EC 1.2.1.41): K5554_RS10875 (WP_221040606.1, 415 aa)
- ProC, Pyrroline-5-carboxylate reductase (COG0345; EC 1.5.1.2): K5554_RS07500 (WP_221037892.1, 270 aa)
Not found in this genome: OCDMu (COG2423)
